A KEGG organism pathway
Organism: Actinotignum schaalii (Prokaryotes > Bacteria > Actinomycetota > Actinotignum)
Derived from the reference map by orthology, which does not show that the pathway is active here.

[Genes]
  FB03_03635: DNA polymerase III subunit epsilon [K02342; EC 2.7.7.7]
  FB03_01350: DNA polymerase III subunit epsilon [K02342; EC 2.7.7.7]
  FB03_01405: DNA polymerase III subunit epsilon [K02342; EC 2.7.7.7]
  FB03_00975: DNA polymerase III subunit alpha [K02337; EC 2.7.7.7]
  FB03_05020: hypothetical protein [K02343; EC 2.7.7.7]
  FB03_02670: DNA polymerase III subunit delta [K02340; EC 2.7.7.7]
  FB03_06595: DNA polymerase III subunit beta [K02338; EC 2.7.7.7]
  FB03_06460: helicase DnaB [K02314; EC 5.6.2.3]
  FB03_01060: DNA primase [K02316; EC 2.7.7.101]
  FB03_06485: single-stranded DNA-binding protein [K03111]
  FB03_00170: hypothetical protein [K03111]
  FB03_06865: ribonuclease HI [K03469; EC 3.1.26.4]
  FB03_00575: ribonuclease HII [K03470; EC 3.1.26.4]
  FB03_08910: DNA ligase [K01972; EC 6.5.1.2]

The pathway described above: DNA replication - Actinotignum schaalii
KEGG pathway asg03030
Class: Genetic Information Processing > Replication and repair
